Glycolysis in Methanobrevibacter olleyae

Class: Carbohydrate degradation. Proteins placed by automatic annotation (unreviewed entries).

Sub-pathway: D-glyceraldehyde 3-phosphate from glycerone phosphate
Step 1 of 1: triose-phosphate isomerase (EC 5.3.1.1). Genes: tpiA (YLM1_1282, A0A126R1K0)
  D-glyceraldehyde 3-phosphate = dihydroxyacetone phosphate [RHEA:18585]

Sub-pathway: pyruvate from D-glyceraldehyde 3-phosphate
Step 1 of 5: glyceraldehyde-3-phosphate dehydrogenase (phosphorylating) (EC 1.2.1.12); glyceraldehyde-3-phosphate dehydrogenase (NAD(P)(+)) (phosphorylating) (EC 1.2.1.59). Genes: gap (YLM1_1311, A0A126R1C1)
  D-glyceraldehyde 3-phosphate + phosphate + NAD(+) = (2R)-3-phospho-glyceroyl phosphate + NADH + H(+) [RHEA:10300]
  D-glyceraldehyde 3-phosphate + phosphate + NADP(+) = (2R)-3-phospho-glyceroyl phosphate + NADPH + H(+) [RHEA:10296]
Step 2 of 5: phosphoglycerate kinase (EC 2.7.2.3). Genes: pgk (YLM1_1281, A0A126R186)
  (2R)-3-phosphoglycerate + ATP = (2R)-3-phospho-glyceroyl phosphate + ADP [RHEA:14801]
Step 3 of 5: phosphoglycerate mutase (2,3-diphosphoglycerate-dependent) (EC 5.4.2.11); phosphoglycerate mutase (2,3-diphosphoglycerate-independent) (EC 5.4.2.12). Genes: apgM (YLM1_0131, A0A126QXD2), YLM1_0725 (A0A126QZP4)
  (2R)-2-phosphoglycerate = (2R)-3-phosphoglycerate [RHEA:15901]
Step 4 of 5: phosphopyruvate hydratase (EC 4.2.1.11). Genes: eno (YLM1_0481, A0A126QYW8)
  (2R)-2-phosphoglycerate = phosphoenolpyruvate + H2O [RHEA:10164]
